Cell cycle organisation > DNA replication > preinitiation > MCM replicative DNA helicase complex > associated component BICE1
Sequoiadendron giganteum, MapMan bin assignment (PLAZA 5.0)

Identifier: 13.2.1.2.8
Parent bin: Cell cycle organisation > DNA replication > preinitiation > MCM replicative DNA helicase complex

Genes assigned to this bin (1):
- SEGI_36860
